# Thiamine metabolism - Corynebacterium kalinowskii
KEGG pathway ckw00730
Organism: Corynebacterium kalinowskii (Prokaryotes > Bacteria > Actinomycetota > Corynebacterium)
Derived from the reference map by orthology, which does not show that the pathway is active here.
Class: Metabolism > Metabolism of cofactors and vitamins

## Thiamine biosynthesis, prokaryotes, AIR (+ DXP/glycine) => TMP/TPP (module M00895, partly present)
(1) Sulfur-carrier protein => Adenylyl-[sulfur-carrier protein]. Reaction R07459. No gene is listed for this step.
(2) Adenylyl-[sulfur-carrier protein] => Thiocarboxy-[sulfur-carrier protein]. Reaction R07461. No gene is listed for this step.
(3) New starting compound: Glycine => Iminoglycine. Glycine + Oxygen <=> Iminoglycine + Hydrogen peroxide (R07463, EC 1.4.3.19). Catalysed by glycine oxidase: hcnC (CKALI_12015).
(4) 1-Deoxy-D-xylulose 5-phosphate + Iminoglycine + Thiocarboxy-[sulfur-carrier protein] => 2-[(2R,5Z)-2-Carboxy-4-methylthiazol-5(2H)-ylidene]ethyl phosphate. 1-Deoxy-D-xylulose 5-phosphate + Iminoglycine + Thiocarboxy-[sulfur-carrier protein] <=> 2-[(2R,5Z)-2-Carboxy-4-methylthiazol-5(2H)-ylidene]ethyl phosphate + Sulfur-carrier protein + 2 H2O (R10247, EC 2.8.1.10). Catalysed by thiazole synthase: thiG (CKALI_12025).
(5) 2-[(2R,5Z)-2-Carboxy-4-methylthiazol-5(2H)-ylidene]ethyl phosphate => 2-(2-Carboxy-4-methylthiazol-5-yl)ethyl phosphate. Reaction R09977. No gene is listed for this step.
(6) New starting compound: Aminoimidazole ribotide => 4-Amino-2-methyl-5-(phosphooxymethyl)pyrimidine. Aminoimidazole ribotide + S-Adenosyl-L-methionine <=> 4-Amino-2-methyl-5-(phosphooxymethyl)pyrimidine + 5'-Deoxyadenosine + L-Methionine + Formate + CO (R03472, EC 4.1.99.17). Catalysed by phosphomethylpyrimidine synthase: thiC (CKALI_04635).
(7) 4-Amino-2-methyl-5-(phosphooxymethyl)pyrimidine => 4-Amino-5-hydroxymethyl-2-methylpyrimidine diphosphate. ATP + 4-Amino-2-methyl-5-(phosphooxymethyl)pyrimidine <=> ADP + 4-Amino-5-hydroxymethyl-2-methylpyrimidine diphosphate (R04509, EC 2.7.4.7). Catalysed by hydroxymethylpyrimidine kinase / phosphomethylpyrimidine kinase / thiamine-phosphate diphosphorylase: thiD (CKALI_05440).
(8) 4-Amino-5-hydroxymethyl-2-methylpyrimidine diphosphate + 2-(2-Carboxy-4-methylthiazol-5-yl)ethyl phosphate => Thiamin monophosphate. 4-Amino-5-hydroxymethyl-2-methylpyrimidine diphosphate + 2-(2-Carboxy-4-methylthiazol-5-yl)ethyl phosphate <=> Thiamin monophosphate + Diphosphate + CO2 (R10712, EC 2.5.1.3). Catalysed by thiamine-phosphate pyrophosphorylase: thiE (CKALI_12010); hydroxymethylpyrimidine kinase / phosphomethylpyrimidine kinase / thiamine-phosphate diphosphorylase: thiD.
(9) Thiamin monophosphate => Thiamin diphosphate. ATP + Thiamin monophosphate <=> ADP + Thiamin diphosphate (R00617, EC 2.7.4.16). Catalysed by thiamine-monophosphate kinase: thiL (CKALI_04960).

## Thiamine salvage pathway, HMP/HET => TMP (module M00899, partly present)
(1) 5-(2-Hydroxyethyl)-4-methylthiazole => 4-Methyl-5-(2-phosphooxyethyl)thiazole. Reaction R04448. No gene is listed for this step.
(2) New starting compound: 4-Amino-5-hydroxymethyl-2-methylpyrimidine => 4-Amino-2-methyl-5-(phosphooxymethyl)pyrimidine. ATP + 4-Amino-5-hydroxymethyl-2-methylpyrimidine <=> ADP + 4-Amino-2-methyl-5-(phosphooxymethyl)pyrimidine (R03471, EC 2.7.1.49). Catalysed by hydroxymethylpyrimidine kinase / phosphomethylpyrimidine kinase / thiamine-phosphate diphosphorylase: thiD.
(3) 4-Amino-2-methyl-5-(phosphooxymethyl)pyrimidine => 4-Amino-5-hydroxymethyl-2-methylpyrimidine diphosphate. Reaction R04509 (thiD), as in step 7 of module M00895.
(4) 4-Amino-5-hydroxymethyl-2-methylpyrimidine diphosphate + 4-Methyl-5-(2-phosphooxyethyl)thiazole => Thiamin monophosphate. 4-Amino-5-hydroxymethyl-2-methylpyrimidine diphosphate + 4-Methyl-5-(2-phosphooxyethyl)thiazole <=> Diphosphate + Thiamin monophosphate (R03223, EC 2.5.1.3). Catalysed by thiamine-phosphate pyrophosphorylase: thiE; hydroxymethylpyrimidine kinase / phosphomethylpyrimidine kinase / thiamine-phosphate diphosphorylase: thiD.

## Further reactions
Thiamin monophosphate => Thiamine. Thiamin monophosphate + H2O <=> Thiamine + Orthophosphate (R02135, EC 3.1.3.100). Catalysed by ribosome biogenesis GTPase / thiamine phosphate phosphatase: rsgA (CKALI_09100).
Thiamin diphosphate => Thiamin monophosphate. Thiamin diphosphate + H2O <=> Thiamin monophosphate + Orthophosphate (R00615, EC 3.6.1.-). Catalysed by ribosome biogenesis GTPase / thiamine phosphate phosphatase: rsgA.
Thiamin diphosphate => Thiamin triphosphate. Thiamin diphosphate + ADP <=> Thiamin triphosphate + AMP (R11319, EC 2.7.4.3). Catalysed by adenylate kinase: adk (CKALI_09970).
D-Glyceraldehyde 3-phosphate + Pyruvate => 1-Deoxy-D-xylulose 5-phosphate. Pyruvate + D-Glyceraldehyde 3-phosphate <=> 1-Deoxy-D-xylulose 5-phosphate + CO2 (R05636, EC 2.2.1.7). Catalysed by 1-deoxy-D-xylulose-5-phosphate synthase: dxs (CKALI_06575).
[Enzyme]-cysteine + L-Cysteine => [Enzyme]-S-sulfanylcysteine. [Enzyme]-cysteine + L-Cysteine <=> [Enzyme]-S-sulfanylcysteine + L-Alanine (R07460, EC 2.8.1.7). Catalysed by cysteine desulfurase: iscS2 (CKALI_04610).
